473910 targets
Arabidopsis lyrata, PlantRegMap

Method: promoter motif matches that lie in conserved elements or pass the FunTFBS conservation filter

Targets with a functional binding site (FunTFBS) (20):
313311, 332760, 342776, 342996, 472493, 484593, 485055, 490059, 492123, 493582, 900228, 907348, 921570, 923194, 927583, 927973, 933703, 945635, 947229, 950964

Targets with a motif in a conserved element (83):
321364, 327720, 333077, 333078, 333726, 342163, 344480, 346647, 356451, 359413, 470281, 470496, 472246, 472499, 475003, 475796, 475954, 476009, 476276, 476307, 476684, 477185, 477518, 477691, 478522,
479022, 479245, 479576, 480640, 481549, 482699, 484185, 485130, 485823, 486062, 486134, 486574, 486657, 486687, 487132, 487610, 487795, 487854, 488305, 488423, 489353, 490237, 491097, 491201, 491535,
494244, 495089, 495744, 897660, 900998, 904048, 905825, 910868, 912263, 917892, 919783, 920350, 920718, 921459, 921896, 922300, 924110, 926900, 926901, 927927, 928555, 935641, 936483, 941866, 946206,
947816, 947954, 947956, 949261, 949285, 949747, 949817, 951777
